Organism: Endozoicomonas numazuensis. Proteins placed by automatic annotation (unreviewed entries).

Sub-pathway: UDP-alpha-D-glucuronate from UDP-alpha-D-glucose
Step 1 of 1: UDP-glucose 6-dehydrogenase (EC 1.1.1.22). Genes: GZ78_27440 (A0A081N161)
  UDP-alpha-D-glucose + 2 NAD(+) + H2O = UDP-alpha-D-glucuronate + 2 NADH + 3 H(+) [RHEA:23596]

Pathway: UDP-alpha-D-glucuronate biosynthesis (nucleotide-sugar biosynthesis) in Endozoicomonas numazuensis.
